Phosphatidylinositol phosphate biosynthesis in Mycobacterium heckeshornense

Class: Phospholipid metabolism. Proteins placed by automatic annotation (unreviewed entries).

Member. Genes: pgsA (MHEC_30790, A0A2G8B773)
  a CDP-1,2-diacyl-sn-glycerol + 1D-myo-inositol 3-phosphate = a 1,2-diacyl-sn-glycero-3-phospho-(1D-myo-inositol-3-phosphate) + CMP + H(+) [RHEA:60504]
  1,2-di-(9Z-octadecenoyl)-sn-glycero-3-cytidine-5'-diphosphate + 1D-myo-inositol 3-phosphate = 1,2-di-(9Z-octadecenoyl)-sn-glycero-3-phospho-(1D-myo-inositol-3-phosphate) + CMP + H(+) [RHEA:61216]
